One subsystem of AGORA2 Allobaculum stercoricanis DSM 13633, a genome-scale metabolic model of Allobaculum stercoricanis DSM 13633, version 2.01: 14 reactions and 8 genes.

- Glyceraldehyde 3-phosphate + proton + Pyruvate => Carbon dioxide + 1-deoxy-D-xylulose 5-phosphate in the cytosol. 1-deoxy-D-xylulose 5-phosphate synthase (EC 4.1.3.37), encoded by dxs.
- 1-deoxy-D-xylulose 5-phosphate + proton + Nicotinamide adenine dinucleotide phosphate - reduced <=> 2-C-methyl-D-erythritol 4-phosphate + Nicotinamide adenine dinucleotide phosphate in the cytosol. 1-deoxy-D-xylulose reductoisomerase, reversible (EC 1.1.1.267), encoded by dxr.
- 2-C-methyl-D-erythritol 4-phosphate + CTP + proton => 4-(cytidine 5-diphospho)-2-C-methyl-D-erythritol + Diphosphate in the cytosol. 2-C-methyl-D-erythritol 4-phosphate cytidylyltransferase (EC 2.7.7.60), encoded by ispD.
- 4-(cytidine 5-diphospho)-2-C-methyl-D-erythritol + ATP => 2-phospho-4-(cytidine 5-diphospho)-2-C-methyl-D-erythritol + ADP + proton in the cytosol. 4-(cytidine 5-diphospho)-2-C-methyl-D-erythritol kinase (EC 2.7.1.148), encoded by ALLST_RS0108885.
- 2-phospho-4-(cytidine 5-diphospho)-2-C-methyl-D-erythritol => 2-C-methyl-D-erythritol 2,4-cyclodiphosphate + CMP in the cytosol. 2-C-methyl-D-erythritol 2,4-cyclodiphosphate synthase (EC 4.6.1.12), encoded by ispF.
- 2-C-methyl-D-erythritol 2,4-cyclodiphosphate + Nicotinamide adenine dinucleotide - reduced => 1-hydroxy-2-methyl-2-(E)-butenyl 4-diphosphate + Water + Nicotinamide adenine dinucleotide in the cytosol. 2C-methyl-D-erythritol 2,4 cyclodiphosphate dehydratase (EC 1.17.7.1), encoded by ispG.
- 1-hydroxy-2-methyl-2-(E)-butenyl 4-diphosphate + proton + Nicotinamide adenine dinucleotide - reduced => Dimethylallyl diphosphate + Water + Nicotinamide adenine dinucleotide in the cytosol. 1-hydroxy-2-methyl-2-(E)-butenyl 4-diphosphate reductase (dmpp) (EC 1.17.1.2), encoded by ispH.
- 1-hydroxy-2-methyl-2-(E)-butenyl 4-diphosphate + proton + Nicotinamide adenine dinucleotide phosphate - reduced <=> Dimethylallyl diphosphate + Water + Nicotinamide adenine dinucleotide phosphate in the cytosol. 4-hydroxy-3-methylbut-2-enyl diphosphate reductase (NADP), reversible (EC 1.17.1.2), encoded by ispH.
- 1-hydroxy-2-methyl-2-(E)-butenyl 4-diphosphate + proton + Nicotinamide adenine dinucleotide - reduced => Water + Isopentenyl diphosphate + Nicotinamide adenine dinucleotide in the cytosol. 1-hydroxy-2-methyl-2-(E)-butenyl 4-diphosphate reductase (ipdp) (EC 1.17.1.2), encoded by ispH.
- 2-trans,6-trans,10-trans-geranylgeranyl diphosphate(3-) + Isopentenyl diphosphate => all-trans-Pentaprenyl diphosphate + Diphosphate in the cytosol. geranylgeranyltranstransferase (EC 2.5.1.81), encoded by ALLST_RS0106490.
- Isopentenyl diphosphate + all-trans-Pentaprenyl diphosphate => all-trans-Hexaprenyl diphosphate + Diphosphate in the cytosol. trans-pentaprenyltranstransferase (EC 2.5.1.90), encoded by ALLST_RS0106490.
- all-trans-Hexaprenyl diphosphate + Isopentenyl diphosphate => all-trans-Heptaprenyl diphosphate + Diphosphate in the cytosol. trans-hexaprenyltranstransferase (EC 2.5.1.30), encoded by unknown gene and ALLST_RS0106490.
- all-trans-Heptaprenyl diphosphate + Isopentenyl diphosphate => all-trans-Octaprenyl diphosphate + Diphosphate in the cytosol. all-trans-Heptaprenyltransferase (EC 2.5.1.90), no gene assigned.
- 1-hydroxy-2-methyl-2-(E)-butenyl 4-diphosphate + proton + Nicotinamide adenine dinucleotide phosphate - reduced => Water + Isopentenyl diphosphate + Nicotinamide adenine dinucleotide phosphate in the cytosol. isopentenyl-diphosphateNAD(P)+ oxidoreductase (EC 1.17.1.2), encoded by ispH.

Subsystem: Terpenoid backbone biosynthesis